AGORA2 Neisseria macacae ATCC 33926: Cholesterol metabolism
Organism: Neisseria macacae ATCC 33926
4 reactions and 5 genes.
Reactions are grouped by the subsystem they have in other AGORA2 strains.

reaction | equation | compartment | EC | gene rule | PMID
Dimethylallyltranstransferase | Dimethylallyl diphosphate + Isopentenyl diphosphate => Geranyl diphosphate + Diphosphate | cytoplasm | 2.5.1.1 | unknown gene and (g.28897.CDS.2273 or g.28897.CDS.2703) and (g.28897.CDS.2273 or g.28897.CDS.2703) and (g.28897.CDS.2273 or g.28897.CDS.2703) | -
Geranyltranstransferase | Geranyl diphosphate + Isopentenyl diphosphate => Farnesyl diphosphate + Diphosphate | cytoplasm | 2.5.1.10 | ((g.28897.CDS.2273 or g.28897.CDS.2703) and (g.28897.CDS.2703 or g.28897.CDS.2273) and (g.28897.CDS.2703 or g.28897.CDS.2273) and unknown gene) or g.28897.CDS.2273 or g.28897.CDS.2703 | -
Farnesyltranstransferase | Farnesyl diphosphate + Isopentenyl diphosphate => 2-trans,6-trans,10-trans-geranylgeranyl diphosphate(3-) + Diphosphate | cytoplasm | 2.5.1.29 | g.28897.CDS.2703 or g.28897.CDS.2273 or g.28897.CDS.1734 or g.28897.CDS.1563 | -
Farnesyltranstransferase (Trans, Trans, Cis-Geranylgeranyl Diphosphate-Generating) | Farnesyl diphosphate + Isopentenyl diphosphate => Diphosphate + trans,trans,cis-Geranylgeranyl diphosphate | cytoplasm | 2.5.1.- | g.28897.CDS.2207 | -